geranyl acetate biosynthesis

Organism: Manihot esculenta
Source: CassavaCyc table of unknown date (computationally predicted pathway/genome database)

Reaction steps:
1. geranyl acetate + H2O => H+ + geraniol + acetate (EC 3.1.1.-; RXN-9194)
   no enzyme is linked to this step in the database
   follows step 2
2. geraniol + acetyl-CoA => geranyl acetate + coenzyme A (EC 2.3.1.84; RXN-9192)
   enzyme: geraniol acetyltransferase, encoded by Manes.03G146200, Manes.05G035700, Manes.06G116100, Manes.10G050800, Manes.11G003200, Manes.12G017000, Manes.18G005600, Manes.S018600, Manes.S019900

Genes (9): Manes.03G146200, Manes.05G035700, Manes.06G116100, Manes.10G050800, Manes.11G003200, Manes.12G017000, Manes.18G005600, Manes.S018600, Manes.S019900

Identifier: PWY-5835
Synonyms: geraniol interconversion
Pathway class: Metabolite Interconversion; Monoterpenoid Biosynthesis
Linked pathways: geraniol -> geraniol and geranial biosynthesis
Expected taxonomic range: Viridiplantae
Expected taxonomic range: Viridiplantae
References: PMID 12692346, 12737976, 17636322, 11397433

Summary (from the reference record of this pathway):
Monoterpenoids are derived from inter-conversions such as stereospecific isomerizations, acetylations, deacetylations, cyclizations and dehydrogenations. These metabolic transformations are important determinants of the typical characteristics of secondary metabolites. In Cymbopogon martinii during inflorescence development, geranyl acetate in the essential oil decreases with consecutive increase in geraniol. The metabolic steps involved in this interconversion are; a) removal of diphosphate from geranyl diphosphate, b) acetylation of geraniol to geranyl acetate and c) deacetylation of geranyl acetate back to geraniol [PMID 12737976]. The acetylation of geraniol has been demonstrated in roses and in palmarosa essential oils. The aroma of roses is due to several hundred volatiles including terpenes, esters and phenolic derivatives [PMID 12692346]. Volatile esters such as geranyl acetate, citronellyl acetate, 2-phenylethyl acetate and hexanyl acetate are important contributors to the aroma of roses. The emission of geranyl acetate along with (+)-germacrene D oscillates in a diurnal cycle peaking during the light period. This also follows the endogenous fluctuations of the underlying genes of geranyl acetate transferase and (+)-germacrene D synthase [PMID 17636322]. The enzyme geraniol acetyl CoA acetyltransferase has been detected in palmarosa and isolated in rosa. The final step of enzymic deacetylation of geranyl acetate to geraniol has been demonstrated in palmarosa with the isolation of geraniol acetate cleaving esterase from inflorescence [PMID 11397433],. Palmarosa oil is constituted of 90% of geraniol and geranyl acetate [PMID 11397433].
